L-asparagine biosynthesis in Caminicella sporogenes DSM 14501

Class: Amino-acid biosynthesis. Proteins placed by automatic annotation (unreviewed entries).

Sub-pathway: L-asparagine from L-aspartate (ammonia route)
Step 1 of 1: aspartate--ammonia ligase (EC 6.3.1.1). Genes: asnA (SAMN02745883_01824, A0A1M6RNC7)
  L-aspartate + NH4(+) + ATP = L-asparagine + AMP + diphosphate + H(+) [RHEA:11372]
